MapMan bin: Amino acid metabolism > biosynthesis > aspartate family > aspartate-derived amino acids > methionine > S-methylmethionine cycle
Species: Amborella trichopoda
Database: MapMan bin assignment (PLAZA 5.0)
Identifier: 4.1.2.2.6.3
Parent bin: Amino acid metabolism > biosynthesis > aspartate family > aspartate-derived amino acids > methionine
Child terms with annotated genes: Amino acid metabolism > biosynthesis > aspartate family > aspartate-derived amino acids > methionine > S-methylmethionine cycle > homocysteine S-methyltransferase (2); Amino acid metabolism > biosynthesis > aspartate family > aspartate-derived amino acids > methionine > S-methylmethionine cycle > methionine S-methyltransferase (1)

Amino acid metabolism > biosynthesis > aspartate family > aspartate-derived amino acids > methionine > S-methylmethionine cycle > homocysteine S-methyltransferase (2):
ATR0171G038, ATR0665G350

Amino acid metabolism > biosynthesis > aspartate family > aspartate-derived amino acids > methionine > S-methylmethionine cycle > methionine S-methyltransferase (1):
ATR1089G010
